Pantothenate/CoA biosynthesis in Methanogenium organophilum DSM 3596

Genome GCF_026684035.1 (Euryarchaeota); 7 of 13 orthologous groups present.

- PanE, Ketopantoate reductase (COG1893; EC 1.1.1.169): OU421_RS09425 (WP_268185846.1, 304 aa)
  (R)-pantoate + NADP(+) = 2-dehydropantoate + NADPH + H(+)
- GadA, Aspartate 1-decarboxylase (COG0076; EC 4.1.1.11): OU421_RS03840 (WP_268187290.1, 365 aa), OU421_RS08860 (WP_268185740.1, 495 aa)
  L-aspartate + H(+) = beta-alanine + CO2
- aPPS, Archaeal pantothenate synthetase (pantoate--beta-alanine ligase, ADP-forming) (COG1701; EC 6.3.2.44): OU421_RS12165 (WP_268186370.1, 243 aa)
  (R)-pantoate + beta-alanine + ATP = (R)-pantothenate + ADP + phosphate + H(+)
- PoK, Archaeal pantoate kinase (COG1829; EC 2.7.1.169): OU421_RS12160 (WP_268186369.1, 286 aa)
  (R)-pantoate + ATP = (R)-4-phosphopantoate + ADP + H(+)
- CoaBC, Phosphopantothenoylcysteine synthetase (COG0452; EC 4.1.1.36;EC 6.3.2.5): OU421_RS12155 (WP_268186368.1, 384 aa)
  N-[(R)-4-phosphopantothenoyl]-L-cysteine + H(+) = (R)-4'-phosphopantetheine + CO2; (R)-4'-phosphopantothenate + L-cysteine + CTP = N-[(R)-4-phosphopantothenoyl]-L-cysteine + CMP + diphosphate + H(+)
- CAB4, Phosphopantetheine adenylyltransferase (COG1019; EC 2.7.7.3): OU421_RS01895 (WP_268186906.1, 152 aa)
  (R)-4'-phosphopantetheine + ATP + H(+) = 3'-dephospho-CoA + diphosphate
- CoaE, Dephospho-CoA kinase (COG0237; EC 2.7.1.24): OU421_RS01200 (WP_268186755.1, 183 aa)
  3'-dephospho-CoA + ATP = ADP + CoA + H(+)
Not found in this genome: PanB (COG0413), PanD (COG0853), PanC (COG0414), CoaA (COG1072), PanK (COG5146), CoaD (COG0669)
